# RNA processing > mRNA sequestration > mRNA-binding regulatory factor (RBP45/47)

Organism: Vaccinium macrocarpon
Source: MapMan bin assignment (PLAZA 5.0)

Genes assigned to this bin (6):
- vmacro04206
- vmacro09721
- vmacro11729
- vmacro15814
- vmacro19488
- vmacro21556

Identifier: 16.8.4
Parent bin: RNA processing > mRNA sequestration
